# Benzoate degradation - Halorussus limi
KEGG pathway halx00362
Organism: Halorussus limi (Prokaryotes > Archaea > Methanobacteriota > Halorussus)
Genes are placed on KEGG's reference pathway by orthology. The organism may not use every step.
Class: Metabolism > Xenobiotics biodegradation and metabolism

Reactions
* Catechol => 2-Hydroxymuconate semialdehyde. Catechol + Oxygen <=> 2-Hydroxymuconate semialdehyde (R00816, EC 1.13.11.2). Catalysed by catechol 2,3-dioxygenase: M0R89_10250.
* 3-Oxoadipyl-CoA => Succinyl-CoA + Acetyl-CoA. Succinyl-CoA + Acetyl-CoA <=> CoA + 3-Oxoadipyl-CoA (R00829, EC 2.3.1.16). Catalysed by acetyl-CoA acyltransferase: M0R89_04850.
* 3-Oxopimeloyl-CoA => Glutaryl-CoA. 3-Oxopimeloyl-CoA + CoA <=> Glutaryl-CoA + Acetyl-CoA (R05586, EC 2.3.1.16). Catalysed by acetyl-CoA acyltransferase: M0R89_04850.
* Glutaryl-CoA => Crotonoyl-CoA. Glutaryl-CoA + Electron-transferring flavoprotein <=> Crotonoyl-CoA + Reduced electron-transferring flavoprotein + CO2 (R02488, EC 1.3.8.6). Catalysed by glutaryl-CoA dehydrogenase: M0R89_05205.
* (S)-3-Hydroxybutanoyl-CoA => Acetoacetyl-CoA. (S)-3-Hydroxybutanoyl-CoA + NADP+ <=> Acetoacetyl-CoA + NADPH + H+ (R01976, EC 1.1.1.157). Catalysed by 3-hydroxybutyryl-CoA dehydrogenase: M0R89_16715, M0R89_17170.
* Acetoacetyl-CoA => Acetyl-CoA. 2 Acetyl-CoA <=> CoA + Acetoacetyl-CoA (R00238, EC 2.3.1.16, 2.3.1.9). Catalysed by acetyl-CoA C-acetyltransferase: M0R89_14495, M0R89_16945, M0R89_17155; acetyl-CoA acyltransferase: M0R89_04850.
* 3-Sulfocatechol => 2-Hydroxymuconate. 3-Sulfocatechol + Oxygen + H2O <=> 2-Hydroxymuconate + Sulfite (R07795, EC 1.13.11.2). Catalysed by catechol 2,3-dioxygenase: M0R89_10250.
